Tricarboxylic acid cycle in Bombilactobacillus mellis

Class: Carbohydrate metabolism. Proteins placed by automatic annotation (unreviewed entries).

Sub-pathway: (S)-malate from fumarate
Step 1 of 1: fumarate hydratase (EC 4.2.1.2). Genes: fumC (JG29_14140, A0A0F4KQR4)
  (S)-malate = fumarate + H2O [RHEA:12460]
